# Galactose metabolism - Bacteroides salyersiae
KEGG pathway bsal00052
Organism: Bacteroides salyersiae (Prokaryotes > Bacteria > Bacteroidota > Bacteroides)
Derived from the reference map by orthology, which does not show that the pathway is active here.
Only part of this genome's gene assignments is listed here.
Class: Metabolism > Carbohydrate metabolism

[Galactose degradation, Leloir pathway, galactose => alpha-D-glucose-1P (module M00632, partly present)]
(1) D-Galactose <=> alpha-D-Galactose (R10619, EC 5.1.3.3). Catalysed by aldose 1-epimerase: K6V25_02610, K6V25_05800, K6V25_11890, K6V25_11905, K6V25_14690.
(2) alpha-D-Galactose => alpha-D-Galactose 1-phosphate. ATP + alpha-D-Galactose <=> ADP + alpha-D-Galactose 1-phosphate (R01092, EC 2.7.1.6). Catalysed by galactokinase: galK (K6V25_11895).
(3) alpha-D-Galactose 1-phosphate + UDP-glucose <=> UDP-alpha-D-galactose + D-Glucose 1-phosphate. Reaction R00955.
(4) UDP-alpha-D-galactose <=> UDP-glucose. UDP-glucose <=> UDP-alpha-D-galactose (R00291, EC 5.1.3.2). Catalysed by UDP-glucose 4-epimerase: galE (K6V25_16485).

[Further reactions]
  D-Tagatose 6-phosphate <=> D-Tagatose 1,6-bisphosphate. D-Tagatose 6-phosphate + ATP <=> D-Tagatose 1,6-bisphosphate + ADP (R03236, EC 2.7.1.11). Catalysed by 6-phosphofructokinase 1: pfkA (K6V25_20700); ATP-dependent phosphofructokinase / diphosphate-dependent phosphofructokinase: K6V25_04940.
  D-Tagatose 6-phosphate <=> D-Tagatose 1,6-bisphosphate. CTP + D-Tagatose 6-phosphate <=> CDP + D-Tagatose 1,6-bisphosphate (R03237, EC 2.7.1.11). Catalysed by 6-phosphofructokinase 1: pfkA.
  D-Tagatose 6-phosphate <=> D-Tagatose 1,6-bisphosphate. UTP + D-Tagatose 6-phosphate <=> UDP + D-Tagatose 1,6-bisphosphate (R03238, EC 2.7.1.11). Catalysed by 6-phosphofructokinase 1: pfkA.
  D-Tagatose 6-phosphate <=> D-Tagatose 1,6-bisphosphate. ITP + D-Tagatose 6-phosphate <=> IDP + D-Tagatose 1,6-bisphosphate (R03239, EC 2.7.1.11). Catalysed by 6-phosphofructokinase 1: pfkA.
  D-Galactose <=> D-Tagatose (R13545, EC 5.3.1.4). Catalysed by L-arabinose isomerase: araA (K6V25_11870).
  Lactose => alpha-D-Glucose + D-Galactose. Lactose + H2O <=> alpha-D-Glucose + D-Galactose (R01678, EC 3.2.1.23). Catalysed by beta-galactosidase: K6V25_03045, K6V25_05350, K6V25_07515, K6V25_08240, K6V25_08265, K6V25_08920, K6V25_11120, K6V25_14675, K6V25_18990, K6V25_19030.
  alpha-D-Glucose <=> alpha-D-Glucose 6-phosphate. ATP + alpha-D-Glucose <=> ADP + alpha-D-Glucose 6-phosphate (R01786, EC 2.7.1.2). Catalysed by glucokinase: K6V25_06845, K6V25_17940.
  Galactan => D-Galactose. Galactan + H2O <=> D-Galactose + Galactan (R01105, EC 3.2.1.23). Catalysed by beta-galactosidase: K6V25_03045, K6V25_05350, K6V25_07515, K6V25_08240, K6V25_08265, K6V25_08920, K6V25_11120, K6V25_14675, K6V25_18990, K6V25_19030; beta-galactosidase: K6V25_04030, K6V25_10935.
  alpha-D-Galactosyl-(1->3)-1D-myo-inositol <=> D-Galactose + myo-Inositol. alpha-D-Galactosyl-(1->3)-1D-myo-inositol + H2O <=> myo-Inositol + D-Galactose (R01194, EC 3.2.1.22). Catalysed by alpha-galactosidase: K6V25_19725.
  Raffinose => Sucrose. Raffinose + H2O <=> D-Galactose + Sucrose (R01103, EC 3.2.1.22). Catalysed by alpha-galactosidase: K6V25_19725.
  Sucrose => D-Glucose + D-Fructose. Sucrose + H2O <=> D-Fructose + D-Glucose (R00801, EC 3.2.1.20, 3.2.1.26). Catalysed by alpha-glucosidase: K6V25_01740, K6V25_02650, K6V25_07825, K6V25_10010, K6V25_14180; beta-fructofuranosidase: K6V25_19830.
  Raffinose => Melibiose. Raffinose + H2O <=> Melibiose + D-Fructose (R02410, EC 3.2.1.26). Catalysed by beta-fructofuranosidase: K6V25_19830.
  Melibiose => D-Galactose + D-Glucose. Melibiose + H2O <=> D-Galactose + D-Glucose (R01101, EC 3.2.1.22). Catalysed by alpha-galactosidase: K6V25_19725.
  Stachyose => D-Galactose + Raffinose. Stachyose + H2O <=> Raffinose + D-Galactose (R03634, EC 3.2.1.22). Catalysed by alpha-galactosidase: K6V25_19725.
  Stachyose => D-Gal alpha 1->6D-Gal alpha 1->6D-Glucose. Stachyose + H2O <=> D-Gal alpha 1->6D-Gal alpha 1->6D-Glucose + D-Fructose (R03635, EC 3.2.1.26). Catalysed by beta-fructofuranosidase: K6V25_19830.
  D-Gal alpha 1->6D-Gal alpha 1->6D-Glucose => Melibiose + D-Galactose. D-Gal alpha 1->6D-Gal alpha 1->6D-Glucose + H2O <=> D-Galactose + Melibiose (R05549, EC 3.2.1.22). Catalysed by alpha-galactosidase: K6V25_19725.
  D-Glucose 1-phosphate <=> alpha-D-Glucose 6-phosphate (R00959, EC 5.4.2.2). Catalysed by phosphoglucomutase: K6V25_18655.
  3-beta-D-Galactosyl-sn-glycerol <=> Glycerol + D-Galactose. 3-beta-D-Galactosyl-sn-glycerol + H2O <=> D-Galactose + Glycerol (R01104, EC 3.2.1.22). Catalysed by alpha-galactosidase: K6V25_19725.
  Epimelibiose <=> D-Mannose + D-Galactose. Epimelibiose + H2O <=> D-Mannose + D-Galactose (R01329, EC 3.2.1.22). Catalysed by alpha-galactosidase: K6V25_19725.
  Melibiitol <=> D-Sorbitol + D-Galactose. Melibiitol + H2O <=> D-Sorbitol + D-Galactose (R02926, EC 3.2.1.22). Catalysed by alpha-galactosidase: K6V25_19725.
